Cationic antimicrobial peptide (CAMP) resistance - Oceanicola sp. D3
KEGG pathway ocd01503
Organism: Oceanicola sp. D3 (Prokaryotes > Bacteria > Alphaproteobacteria > Oceanicola)
Genes are placed on KEGG's reference pathway by orthology. The organism may not use every step.
Only part of this genome's gene assignments is listed here.
Class: Human Diseases > Drug resistance: antimicrobial

## Interactions and regulation (reference wiring, genes placed by orthology)
Key: -> activation, -| inhibition, => induced expression, =| repressed expression, --- binding, -+- dissociation, ..> indirect effect, -/- lost interaction, ... state change.
FHY55_01950 [prtC]/FHY55_01970 [prtC] -| LL-37
lpxA -> KDO2-lipid A

## Genes
lpxA (FHY55_10655): acyl-ACP--UDP-N-acetylglucosamine O-acyltransferase [K00677; EC 2.3.1.129]
FHY55_01950: hypothetical protein [K01406; EC 3.4.24.40]
FHY55_01970: hypothetical protein [K01406; EC 3.4.24.40]
FHY55_08160: N-acetylmuramoyl-L-alanine amidase [K01448; EC 3.5.1.28]
FHY55_15470: Do family serine endopeptidase [K04771; EC 3.4.21.107]
FHY55_16395: PDZ domain-containing protein [K04771; EC 3.4.21.107]
FHY55_09765: DUF2156 domain-containing protein [K14205; EC 2.3.2.3]
FHY55_08890: L,D-transpeptidase [K19236]
